Coenzyme metabolism
Magnolia biondii, MapMan bin assignment (PLAZA 5.0)

Identifier: 7
Child terms with annotated genes: Coenzyme metabolism > molybdenum cofactor biosynthesis (7); Coenzyme metabolism > FMN/FAD biosynthesis (12); Coenzyme metabolism > iron-sulfur cluster assembly machinery (38); Coenzyme metabolism > tetrapyrrol biosynthesis (31); Coenzyme metabolism > chlorophyll metabolism (24); Coenzyme metabolism > phylloquinone biosynthesis (9); Coenzyme metabolism > lipoic acid biosynthesis (3); Coenzyme metabolism > thiamine pyrophosphate biosynthesis (10); Coenzyme metabolism > S-adenosyl methionine (SAM) cycle (5); Coenzyme metabolism > coenzyme A biosynthesis (11); Coenzyme metabolism > tetrahydrofolate metabolism (20); Coenzyme metabolism > biotin biosynthesis (4); Coenzyme metabolism > pyridoxalphosphate biosynthesis (7); Coenzyme metabolism > prenylquinone biosynthesis (15); Coenzyme metabolism > NAD/NADP biosynthesis (13)

Coenzyme metabolism > molybdenum cofactor biosynthesis (7):
MBI16_g00843_MAGBIO, MBI04_g33961_MAGBIO, MBI15_g46843_MAGBIO, MBI03_g18682_MAGBIO, MBI06_g14319_MAGBIO, MBI06_g44795_MAGBIO, MBI07_g03077_MAGBIO

Coenzyme metabolism > FMN/FAD biosynthesis (12):
- MBI07_g44299_MAGBIO
- MBI14_g02807_MAGBIO
- MBI08_g23085_MAGBIO
- MBI06_g44273_MAGBIO
- MBI02_g10711_MAGBIO
- MBI17_g24636_MAGBIO
- MBI11_g05799_MAGBIO
- MBI08_g02107_MAGBIO
- MBI10_g16793_MAGBIO
- MBI16_g41815_MAGBIO
- MBI06_g22314_MAGBIO
- MBI18_g42176_MAGBIO

Coenzyme metabolism > iron-sulfur cluster assembly machinery (38):
MBI01_g28841_MAGBIO MBI01_g29840_MAGBIO MBI01_g38807_MAGBIO MBI01_g45162_MAGBIO MBI02_g22110_MAGBIO MBI03_g24013_MAGBIO MBI04_g20307_MAGBIO MBI04_g30221_MAGBIO MBI04_g42541_MAGBIO MBI05_g32509_MAGBIO MBI05_g37895_MAGBIO MBI06_g01072_MAGBIO MBI06_g03983_MAGBIO MBI06_g34034_MAGBIO MBI06_g36503_MAGBIO MBI09_g18622_MAGBIO MBI09_g20115_MAGBIO MBI10_g28010_MAGBIO MBI11_g19461_MAGBIO MBI11_g32071_MAGBIO MBI11_g39360_MAGBIO MBI12_g21133_MAGBIO MBI14_g08137_MAGBIO MBI15_g19867_MAGBIO MBI15_g32286_MAGBIO
MBI15_g39386_MAGBIO MBI16_g10453_MAGBIO MBI16_g16369_MAGBIO MBI16_g27086_MAGBIO MBI16_g31003_MAGBIO MBI16_g36496_MAGBIO MBI17_g07068_MAGBIO MBI18_g12613_MAGBIO MBI18_g17018_MAGBIO MBI18_g30542_MAGBIO MBI19_g03284_MAGBIO MBI19_g21647_MAGBIO MBI19_g25589_MAGBIO

Coenzyme metabolism > tetrapyrrol biosynthesis (31):
- MBI18_g03841_MAGBIO
- MBI02_g13231_MAGBIO
- MBI01_g36270_MAGBIO
- MBI19_g47932_MAGBIO
- MBI11_g13058_MAGBIO
- MBI04_g06233_MAGBIO
- MBI16_g26719_MAGBIO
- MBI14_g37526_MAGBIO
- MBI18_g03839_MAGBIO
- MBI04_g38654_MAGBIO
- MBI01_g28404_MAGBIO
- MBI15_g22072_MAGBIO
- MBI02_g17346_MAGBIO
- MBI06_g38704_MAGBIO
- MBI14_g21210_MAGBIO
- MBI16_g26720_MAGBIO
- MBI04_g30438_MAGBIO
- MBI06_g29323_MAGBIO
- MBI04_g30114_MAGBIO
- MBI04_g37929_MAGBIO
- MBI16_g39579_MAGBIO
- MBI07_g21780_MAGBIO
- MBI16_g17840_MAGBIO
- MBI18_g38427_MAGBIO
- MBI16_g36425_MAGBIO
- MBI19_g42082_MAGBIO
- MBI14_g30702_MAGBIO
- MBI06_g08185_MAGBIO
- MBI14_g13640_MAGBIO
- MBI16_g14596_MAGBIO
- MBI10_g23170_MAGBIO

Coenzyme metabolism > chlorophyll metabolism (24):
MBI01_g06522_MAGBIO, MBI01_g45161_MAGBIO, MBI03_g20841_MAGBIO, MBI03_g28954_MAGBIO, MBI04_g06626_MAGBIO, MBI04_g35563_MAGBIO, MBI05_g34362_MAGBIO, MBI07_g21064_MAGBIO, MBI08_g14954_MAGBIO, MBI11_g05101_MAGBIO, MBI11_g12660_MAGBIO, MBI11_g23648_MAGBIO, MBI13_g04765_MAGBIO, MBI13_g30268_MAGBIO, MBI13_g36813_MAGBIO, MBI15_g05585_MAGBIO, MBI15_g18382_MAGBIO, MBI15_g19417_MAGBIO, MBI16_g07661_MAGBIO, MBI17_g03754_MAGBIO, MBI17_g13973_MAGBIO, MBI18_g17023_MAGBIO, MBI19_g30304_MAGBIO, MBI19_g30852_MAGBIO

Coenzyme metabolism > phylloquinone biosynthesis (9):
MBI05_g05612_MAGBIO, MBI06_g08519_MAGBIO, MBI11_g14660_MAGBIO, MBI14_g11750_MAGBIO, MBI16_g27083_MAGBIO, MBI18_g11293_MAGBIO, MBI18_g39667_MAGBIO, MBI19_g04833_MAGBIO, MBI19_g23444_MAGBIO

Coenzyme metabolism > lipoic acid biosynthesis (3):
- MBI16_g31342_MAGBIO
- MBI16_g45778_MAGBIO
- MBI19_g15086_MAGBIO

Coenzyme metabolism > thiamine pyrophosphate biosynthesis (10):
MBI16_g02733_MAGBIO, MBI06_g20964_MAGBIO, MBI02_g10106_MAGBIO, MBI18_g38456_MAGBIO, MBI07_g08913_MAGBIO, MBI10_g16811_MAGBIO, MBI10_g16834_MAGBIO, MBI05_g03463_MAGBIO, MBI18_g41278_MAGBIO, MBI19_g12143_MAGBIO

Coenzyme metabolism > S-adenosyl methionine (SAM) cycle (5):
MBI07_g24020_MAGBIO, MBI11_g07404_MAGBIO, MBI18_g09626_MAGBIO, MBI19_g32718_MAGBIO, MBI19_g32720_MAGBIO

Coenzyme metabolism > coenzyme A biosynthesis (11):
MBI14_g19141_MAGBIO, MBI19_g17425_MAGBIO, MBI19_g41921_MAGBIO, MBI17_g16531_MAGBIO, MBI16_g27091_MAGBIO, MBI14_g48210_MAGBIO, MBI14_g44928_MAGBIO, MBI03_g34597_MAGBIO, MBI07_g00286_MAGBIO, MBI18_g34563_MAGBIO, MBI12_g43904_MAGBIO

Coenzyme metabolism > tetrahydrofolate metabolism (20):
MBI03_g00293_MAGBIO, MBI04_g00380_MAGBIO, MBI04_g07000_MAGBIO, MBI04_g19174_MAGBIO, MBI05_g02647_MAGBIO, MBI05_g03438_MAGBIO, MBI06_g32757_MAGBIO, MBI07_g00462_MAGBIO, MBI07_g23221_MAGBIO, MBI07_g27660_MAGBIO, MBI10_g00763_MAGBIO, MBI10_g35795_MAGBIO, MBI13_g20490_MAGBIO, MBI13_g34045_MAGBIO, MBI15_g33460_MAGBIO, MBI15_g33461_MAGBIO, MBI16_g03095_MAGBIO, MBI16_g26155_MAGBIO, MBI18_g11417_MAGBIO, MBI19_g24720_MAGBIO

Coenzyme metabolism > biotin biosynthesis (4):
MBI04_g09533_MAGBIO MBI06_g01065_MAGBIO MBI11_g35028_MAGBIO MBI14_g17347_MAGBIO

Coenzyme metabolism > pyridoxalphosphate biosynthesis (7):
MBI07_g43742_MAGBIO MBI05_g36635_MAGBIO MBI04_g19383_MAGBIO MBI05_g34803_MAGBIO MBI07_g41453_MAGBIO MBI16_g05922_MAGBIO MBI07_g42630_MAGBIO

Coenzyme metabolism > prenylquinone biosynthesis (15):
- MBI14_g37191_MAGBIO
- MBI18_g03858_MAGBIO
- MBI16_g35922_MAGBIO
- MBI14_g17357_MAGBIO
- MBI01_g29959_MAGBIO
- MBI04_g40875_MAGBIO
- MBI14_g45258_MAGBIO
- MBI06_g08521_MAGBIO
- MBI10_g16825_MAGBIO
- MBI10_g03528_MAGBIO
- MBI13_g00696_MAGBIO
- MBI18_g11223_MAGBIO
- MBI04_g38131_MAGBIO
- MBI04_g34385_MAGBIO
- MBI07_g09259_MAGBIO

Coenzyme metabolism > NAD/NADP biosynthesis (13):
- MBI16_g27575_MAGBIO
- MBI03_g28484_MAGBIO
- MBI05_g40947_MAGBIO
- MBI10_g09175_MAGBIO
- MBI06_g07791_MAGBIO
- MBI05_g40946_MAGBIO
- MBI17_g18830_MAGBIO
- MBI06_g20294_MAGBIO
- MBI06_g08515_MAGBIO
- MBI05_g43497_MAGBIO
- MBI02_g10555_MAGBIO
- MBI02_g43672_MAGBIO
- MBI15_g06349_MAGBIO
